TCA cycle in Patulibacter americanus DSM 16676
Subsystem of EMBL GEMs Patulibacter americanus DSM 16676, a genome-scale metabolic model of Patulibacter americanus DSM 16676. It holds 3 reactions and 2 genes.
The model file names no subsystems; reactions are grouped by the subsystem or pathway that their identifiers have in BiGG, VMH, KEGG or MetaCyc, so a group may be only a fragment of its pathway.

1. Pyruvate carboxylase, EC 6.4.1.1
   ATP + Bicarbonate + Pyruvate => ADP + H+ + Oxaloacetate + Phosphate  (cytosol)
   Genes: WP_051160495.1

2. Pyruvate dehydrogenase (dihydrolipoamide dehydrogenase) reversible, EC 1.8.1.4
   NAD+ + Dihydrolipoamide => H+ + NADH + Lipoamide  (cytosol)
   Genes: WP_022927165.1

3. Oxoglutarate dehydrogenase (lipoamide), EC 1.2.4.2
   2-Oxoglutarate + H+ + Lipoamide <=> CO2 + S Succinyldihydrolipoamide  (cytosol)

Genes: WP_051160495.1, WP_022927165.1